One subsystem of Lachancea_fermentati (Yeast-Species-GEMs, models), a genome-scale metabolic model of Lachancea fermentati: 195 reactions and 19 genes (part 1 of 2).

reaction | equation | compartment | EC | gene rule | PMID
inositol-1,3,4,5,6-pentakisphosphate 2-kinase | ATP + H+ + myo-inositol 1,3,4,5,6-pentakisphosphate -> ADP + myo-inositol hexakisphosphate | nucleus | 2.7.1.158 | A0A1G4MFR7_LACFM | -
myo-inositol 1-phosphatase | 1D-myo-inositol 1-phosphate + H2O -> myo-inositol + phosphate | cytoplasm | 3.1.3.25 | A0A1G4M6M0_LACFM or A0A1G4M6Q3_LACFM | -
triose-phosphate isomerase | dihydroxyacetone phosphate <-> glyceraldehyde 3-phosphate | cytoplasm | 5.3.1.1 | A0A1G4MCS9_LACFM | -
PI synthase (1-16:0, 2-16:1), ER membrane | CDP-diacylglycerol (1-16:0, 2-16:1) + myo-inositol -> H+ + CMP + 1-phosphatidyl-1D-myo-inositol (1-16:0, 2-16:1) | endoplasmic reticulum membrane | 2.7.8.11 | A0A1G4MBA6_LACFM | -
PI synthase (1-16:1, 2-16:1), ER membrane | CDP-diacylglycerol (1-16:1, 2-16:1) + myo-inositol -> H+ + CMP + 1-phosphatidyl-1D-myo-inositol (1-16:1, 2-16:1) | endoplasmic reticulum membrane | 2.7.8.11 | A0A1G4MBA6_LACFM | -
PI synthase (1-18:0, 2-16:1), ER membrane | CDP-diacylglycerol (1-18:0, 2-16:1) + myo-inositol -> H+ + CMP + 1-phosphatidyl-1D-myo-inositol (1-18:0, 2-16:1) | endoplasmic reticulum membrane | 2.7.8.11 | A0A1G4MBA6_LACFM | -
PI synthase (1-18:1, 2-16:1), ER membrane | CDP-diacylglycerol (1-18:1, 2-16:1) + myo-inositol -> H+ + CMP + 1-phosphatidyl-1D-myo-inositol (1-18:1, 2-16:1) | endoplasmic reticulum membrane | 2.7.8.11 | A0A1G4MBA6_LACFM | -
PI synthase (1-16:0, 2-18:1), ER membrane | CDP-diacylglycerol (1-16:0, 2-18:1) + myo-inositol -> H+ + CMP + 1-phosphatidyl-1D-myo-inositol (1-16:0, 2-18:1) | endoplasmic reticulum membrane | 2.7.8.11 | A0A1G4MBA6_LACFM | -
PI synthase (1-16:1, 2-18:1), ER membrane | CDP-diacylglycerol (1-16:1, 2-18:1) + myo-inositol -> H+ + CMP + 1-phosphatidyl-1D-myo-inositol (1-16:1, 2-18:1) | endoplasmic reticulum membrane | 2.7.8.11 | A0A1G4MBA6_LACFM | -
PI synthase (1-18:0, 2-18:1), ER membrane | CDP-diacylglycerol (1-18:0, 2-18:1) + myo-inositol -> H+ + CMP + 1-phosphatidyl-1D-myo-inositol (1-18:0, 2-18:1) | endoplasmic reticulum membrane | 2.7.8.11 | A0A1G4MBA6_LACFM | -
PI synthase (1-18:1, 2-18:1), ER membrane | CDP-diacylglycerol (1-18:1, 2-18:1) + myo-inositol -> H+ + CMP + 1-phosphatidyl-1D-myo-inositol (1-18:1, 2-18:1) | endoplasmic reticulum membrane | 2.7.8.11 | A0A1G4MBA6_LACFM | -
phosphatidylinositol 4-kinase (1-16:0, 2-16:1), vacuolar membrane | 1-phosphatidyl-1D-myo-inositol (1-16:0, 2-16:1) + ATP -> H+ + ADP + 1-phosphatidyl-1D-myo-inositol 4-phosphate (1-16:0, 2-16:1) | vacuolar membrane | 2.7.1.67 | A0A1G4MAF9_LACFM | -
phosphatidylinositol 4-kinase (1-16:1, 2-16:1), vacuolar membrane | ATP + 1-phosphatidyl-1D-myo-inositol (1-16:1, 2-16:1) -> H+ + ADP + 1-phosphatidyl-1D-myo-inositol 4-phosphate (1-16:1, 2-16:1) | vacuolar membrane | 2.7.1.67 | A0A1G4MAF9_LACFM | -
phosphatidylinositol 4-kinase (1-18:0, 2-16:1), vacuolar membrane | ATP + 1-phosphatidyl-1D-myo-inositol (1-18:0, 2-16:1) -> H+ + ADP + 1-phosphatidyl-1D-myo-inositol 4-phosphate (1-18:0, 2-16:1) | vacuolar membrane | 2.7.1.67 | A0A1G4MAF9_LACFM | -
phosphatidylinositol 4-kinase (1-18:1, 2-16:1), vacuolar membrane | ATP + 1-phosphatidyl-1D-myo-inositol (1-18:1, 2-16:1) -> H+ + ADP + 1-phosphatidyl-1D-myo-inositol 4-phosphate (1-18:1, 2-16:1) | vacuolar membrane | 2.7.1.67 | A0A1G4MAF9_LACFM | -
phosphatidylinositol 4-kinase (1-16:0, 2-18:1), vacuolar membrane | ATP + 1-phosphatidyl-1D-myo-inositol (1-16:0, 2-18:1) -> H+ + ADP + 1-phosphatidyl-1D-myo-inositol 4-phosphate (1-16:0, 2-18:1) | vacuolar membrane | 2.7.1.67 | A0A1G4MAF9_LACFM | -
phosphatidylinositol 4-kinase (1-16:1, 2-18:1), vacuolar membrane | ATP + 1-phosphatidyl-1D-myo-inositol (1-16:1, 2-18:1) -> H+ + ADP + 1-phosphatidyl-1D-myo-inositol 4-phosphate (1-16:1, 2-18:1) | vacuolar membrane | 2.7.1.67 | A0A1G4MAF9_LACFM | -
phosphatidylinositol 4-kinase (1-18:0, 2-18:1), vacuolar membrane | ATP + 1-phosphatidyl-1D-myo-inositol (1-18:0, 2-18:1) -> H+ + ADP + 1-phosphatidyl-1D-myo-inositol 4-phosphate (1-18:0, 2-18:1) | vacuolar membrane | 2.7.1.67 | A0A1G4MAF9_LACFM | -
phosphatidylinositol 4-kinase (1-18:1, 2-18:1), vacuolar membrane | ATP + 1-phosphatidyl-1D-myo-inositol (1-18:1, 2-18:1) -> H+ + ADP + 1-phosphatidyl-1D-myo-inositol 4-phosphate (1-18:1, 2-18:1) | vacuolar membrane | 2.7.1.67 | A0A1G4MAF9_LACFM | -
phosphatidylinositol 4-kinase (1-16:0, 2-16:1), nucleus | ATP + 1-phosphatidyl-1D-myo-inositol (1-16:0, 2-16:1) -> ADP + H+ + 1-phosphatidyl-1D-myo-inositol 4-phosphate (1-16:0, 2-16:1) | nucleus | 2.7.1.67 | A0A1G4MGZ4_LACFM | -
PI 4-P 5-kinase (1-16:0, 2-16:1), nucleus | ATP + 1-phosphatidyl-1D-myo-inositol 4-phosphate (1-16:0, 2-16:1) -> ADP + H+ + 1-phosphatidyl-1D-myo-inositol 4,5-bisphosphate (1-16:0, 2-16:1) | nucleus | 2.7.1.68 | A0A1G4MJP6_LACFM | -
PI 4,5-P2 phospholipase C (1-16:0, 2-16:1), nucleus | H2O + 1-phosphatidyl-1D-myo-inositol 4,5-bisphosphate (1-16:0, 2-16:1) -> 1D-myo-inositol 1,4,5-trisphosphate + H+ + diglyceride (1-16:0, 2-16:1) | nucleus | 3.1.4.11 | A0A1G4MC81_LACFM | -
phosphatidylinositol 4-kinase (1-16:1, 2-16:1), nucleus | ATP + 1-phosphatidyl-1D-myo-inositol (1-16:1, 2-16:1) -> ADP + H+ + 1-phosphatidyl-1D-myo-inositol 4-phosphate (1-16:1, 2-16:1) | nucleus | 2.7.1.67 | A0A1G4MGZ4_LACFM | -
PI 4-P 5-kinase (1-16:1, 2-16:1), nucleus | ATP + 1-phosphatidyl-1D-myo-inositol 4-phosphate (1-16:1, 2-16:1) -> ADP + H+ + 1-phosphatidyl-1D-myo-inositol 4,5-bisphosphate (1-16:1, 2-16:1) | nucleus | 2.7.1.68 | A0A1G4MJP6_LACFM | -
PI 4,5-P2 phospholipase C (1-16:1, 2-16:1), nucleus | H2O + 1-phosphatidyl-1D-myo-inositol 4,5-bisphosphate (1-16:1, 2-16:1) -> 1D-myo-inositol 1,4,5-trisphosphate + H+ + diglyceride (1-16:1, 2-16:1) | nucleus | 3.1.4.11 | A0A1G4MC81_LACFM | -
phosphatidylinositol 4-kinase (1-18:0, 2-16:1), nucleus | ATP + 1-phosphatidyl-1D-myo-inositol (1-18:0, 2-16:1) -> ADP + H+ + 1-phosphatidyl-1D-myo-inositol 4-phosphate (1-18:0, 2-16:1) | nucleus | 2.7.1.67 | A0A1G4MGZ4_LACFM | -
PI 4-P 5-kinase (1-18:0, 2-16:1), nucleus | ATP + 1-phosphatidyl-1D-myo-inositol 4-phosphate (1-18:0, 2-16:1) -> ADP + H+ + 1-phosphatidyl-1D-myo-inositol 4,5-bisphosphate (1-18:0, 2-16:1) | nucleus | 2.7.1.68 | A0A1G4MJP6_LACFM | -
PI 4,5-P2 phospholipase C (1-18:0, 2-16:1), nucleus | H2O + 1-phosphatidyl-1D-myo-inositol 4,5-bisphosphate (1-18:0, 2-16:1) -> 1D-myo-inositol 1,4,5-trisphosphate + H+ + diglyceride (1-18:0, 2-16:1) | nucleus | 3.1.4.11 | A0A1G4MC81_LACFM | -
phosphatidylinositol 4-kinase (1-18:1, 2-16:1), nucleus | ATP + 1-phosphatidyl-1D-myo-inositol (1-18:1, 2-16:1) -> ADP + H+ + 1-phosphatidyl-1D-myo-inositol 4-phosphate (1-18:1, 2-16:1) | nucleus | 2.7.1.67 | A0A1G4MGZ4_LACFM | -
PI 4-P 5-kinase (1-18:1, 2-16:1), nucleus | ATP + 1-phosphatidyl-1D-myo-inositol 4-phosphate (1-18:1, 2-16:1) -> ADP + H+ + 1-phosphatidyl-1D-myo-inositol 4,5-bisphosphate (1-18:1, 2-16:1) | nucleus | 2.7.1.68 | A0A1G4MJP6_LACFM | -
PI 4,5-P2 phospholipase C (1-18:1, 2-16:1), nucleus | H2O + 1-phosphatidyl-1D-myo-inositol 4,5-bisphosphate (1-18:1, 2-16:1) -> 1D-myo-inositol 1,4,5-trisphosphate + H+ + diglyceride (1-18:1, 2-16:1) | nucleus | 3.1.4.11 | A0A1G4MC81_LACFM | -
phosphatidylinositol 4-kinase (1-16:0, 2-18:1), nucleus | ATP + 1-phosphatidyl-1D-myo-inositol (1-16:0, 2-18:1) -> ADP + H+ + 1-phosphatidyl-1D-myo-inositol 4-phosphate (1-16:0, 2-18:1) | nucleus | 2.7.1.67 | A0A1G4MGZ4_LACFM | -
PI 4-P 5-kinase (1-16:0, 2-18:1), nucleus | ATP + 1-phosphatidyl-1D-myo-inositol 4-phosphate (1-16:0, 2-18:1) -> ADP + H+ + 1-phosphatidyl-1D-myo-inositol 4,5-bisphosphate (1-16:0, 2-18:1) | nucleus | 2.7.1.68 | A0A1G4MJP6_LACFM | -
PI 4,5-P2 phospholipase C (1-16:0, 2-18:1), nucleus | H2O + 1-phosphatidyl-1D-myo-inositol 4,5-bisphosphate (1-16:0, 2-18:1) -> 1D-myo-inositol 1,4,5-trisphosphate + H+ + diglyceride (1-16:0, 2-18:1) | nucleus | 3.1.4.11 | A0A1G4MC81_LACFM | -
phosphatidylinositol 4-kinase (1-16:1, 2-18:1), nucleus | ATP + 1-phosphatidyl-1D-myo-inositol (1-16:1, 2-18:1) -> ADP + H+ + 1-phosphatidyl-1D-myo-inositol 4-phosphate (1-16:1, 2-18:1) | nucleus | 2.7.1.67 | A0A1G4MGZ4_LACFM | -
PI 4-P 5-kinase (1-16:1, 2-18:1), nucleus | ATP + 1-phosphatidyl-1D-myo-inositol 4-phosphate (1-16:1, 2-18:1) -> ADP + H+ + 1-phosphatidyl-1D-myo-inositol 4,5-bisphosphate (1-16:1, 2-18:1) | nucleus | 2.7.1.68 | A0A1G4MJP6_LACFM | -
PI 4,5-P2 phospholipase C (1-16:1, 2-18:1), nucleus | H2O + 1-phosphatidyl-1D-myo-inositol 4,5-bisphosphate (1-16:1, 2-18:1) -> 1D-myo-inositol 1,4,5-trisphosphate + H+ + diglyceride (1-16:1, 2-18:1) | nucleus | 3.1.4.11 | A0A1G4MC81_LACFM | -
phosphatidylinositol 4-kinase (1-18:0, 2-18:1), nucleus | ATP + 1-phosphatidyl-1D-myo-inositol (1-18:0, 2-18:1) -> ADP + H+ + 1-phosphatidyl-1D-myo-inositol 4-phosphate (1-18:0, 2-18:1) | nucleus | 2.7.1.67 | A0A1G4MGZ4_LACFM | -
PI 4-P 5-kinase (1-18:0, 2-18:1), nucleus | ATP + 1-phosphatidyl-1D-myo-inositol 4-phosphate (1-18:0, 2-18:1) -> ADP + H+ + 1-phosphatidyl-1D-myo-inositol 4,5-bisphosphate (1-18:0, 2-18:1) | nucleus | 2.7.1.68 | A0A1G4MJP6_LACFM | -
PI 4,5-P2 phospholipase C (1-18:0, 2-18:1), nucleus | H2O + 1-phosphatidyl-1D-myo-inositol 4,5-bisphosphate (1-18:0, 2-18:1) -> 1D-myo-inositol 1,4,5-trisphosphate + H+ + diglyceride (1-18:0, 2-18:1) | nucleus | 3.1.4.11 | A0A1G4MC81_LACFM | -
phosphatidylinositol 4-kinase (1-18:1, 2-18:1), nucleus | ATP + 1-phosphatidyl-1D-myo-inositol (1-18:1, 2-18:1) -> ADP + H+ + 1-phosphatidyl-1D-myo-inositol 4-phosphate (1-18:1, 2-18:1) | nucleus | 2.7.1.67 | A0A1G4MGZ4_LACFM | -
PI 4-P 5-kinase (1-18:1, 2-18:1), nucleus | ATP + 1-phosphatidyl-1D-myo-inositol 4-phosphate (1-18:1, 2-18:1) -> ADP + H+ + 1-phosphatidyl-1D-myo-inositol 4,5-bisphosphate (1-18:1, 2-18:1) | nucleus | 2.7.1.68 | A0A1G4MJP6_LACFM | -
PI 4,5-P2 phospholipase C (1-18:1, 2-18:1), nucleus | H2O + 1-phosphatidyl-1D-myo-inositol 4,5-bisphosphate (1-18:1, 2-18:1) -> 1D-myo-inositol 1,4,5-trisphosphate + H+ + diglyceride (1-18:1, 2-18:1) | nucleus | 3.1.4.11 | A0A1G4MC81_LACFM | -
phosphatidylinositol 3-kinase (1-16:0, 2-16:1), vacuolar membrane | 1-phosphatidyl-1D-myo-inositol (1-16:0, 2-16:1) + ATP -> H+ + ADP + 1-phosphatidyl-1D-myo-inositol 3-phosphate (1-16:0, 2-16:1) | vacuolar membrane | 2.7.1.137, 2.7.11.1 | A0A1G4MIP2_LACFM and A0A1G4MJR0_LACFM | -
PI 3-P 5-kinase (1-16:0, 2-16:1), vacuolar membrane | ATP + 1-phosphatidyl-1D-myo-inositol 3-phosphate (1-16:0, 2-16:1) -> H+ + ADP + 1-phosphatidyl-1D-myo-inositol 3,5-bisphosphate (1-16:0, 2-16:1) | vacuolar membrane | 2.7.1.150 | A0A1G4MFB1_LACFM | -
phosphatidylinositol 3-kinase (1-16:1, 2-16:1), vacuolar membrane | ATP + 1-phosphatidyl-1D-myo-inositol (1-16:1, 2-16:1) -> H+ + ADP + 1-phosphatidyl-1D-myo-inositol 3-phosphate (1-16:1, 2-16:1) | vacuolar membrane | 2.7.1.137, 2.7.11.1 | A0A1G4MIP2_LACFM and A0A1G4MJR0_LACFM | -
PI 3-P 5-kinase (1-16:1, 2-16:1), vacuolar membrane | ATP + 1-phosphatidyl-1D-myo-inositol 3-phosphate (1-16:1, 2-16:1) -> H+ + ADP + 1-phosphatidyl-1D-myo-inositol 3,5-bisphosphate (1-16:1, 2-16:1) | vacuolar membrane | 2.7.1.150 | A0A1G4MFB1_LACFM | -
phosphatidylinositol 3-kinase (1-18:0, 2-16:1), vacuolar membrane | ATP + 1-phosphatidyl-1D-myo-inositol (1-18:0, 2-16:1) -> H+ + ADP + 1-phosphatidyl-1D-myo-inositol 3-phosphate (1-18:0, 2-16:1) | vacuolar membrane | 2.7.1.137, 2.7.11.1 | A0A1G4MIP2_LACFM and A0A1G4MJR0_LACFM | -
PI 3-P 5-kinase (1-18:0, 2-16:1), vacuolar membrane | ATP + 1-phosphatidyl-1D-myo-inositol 3-phosphate (1-18:0, 2-16:1) -> H+ + ADP + 1-phosphatidyl-1D-myo-inositol 3,5-bisphosphate (1-18:0, 2-16:1) | vacuolar membrane | 2.7.1.150 | A0A1G4MFB1_LACFM | -
phosphatidylinositol 3-kinase (1-18:1, 2-16:1), vacuolar membrane | ATP + 1-phosphatidyl-1D-myo-inositol (1-18:1, 2-16:1) -> H+ + ADP + 1-phosphatidyl-1D-myo-inositol 3-phosphate (1-18:1, 2-16:1) | vacuolar membrane | 2.7.1.137, 2.7.11.1 | A0A1G4MIP2_LACFM and A0A1G4MJR0_LACFM | -
PI 3-P 5-kinase (1-18:1, 2-16:1), vacuolar membrane | ATP + 1-phosphatidyl-1D-myo-inositol 3-phosphate (1-18:1, 2-16:1) -> H+ + ADP + 1-phosphatidyl-1D-myo-inositol 3,5-bisphosphate (1-18:1, 2-16:1) | vacuolar membrane | 2.7.1.150 | A0A1G4MFB1_LACFM | -
phosphatidylinositol 3-kinase (1-16:0, 2-18:1), vacuolar membrane | ATP + 1-phosphatidyl-1D-myo-inositol (1-16:0, 2-18:1) -> H+ + ADP + 1-phosphatidyl-1D-myo-inositol 3-phosphate (1-16:0, 2-18:1) | vacuolar membrane | 2.7.1.137, 2.7.11.1 | A0A1G4MIP2_LACFM and A0A1G4MJR0_LACFM | -
PI 3-P 5-kinase (1-16:0, 2-18:1), vacuolar membrane | ATP + 1-phosphatidyl-1D-myo-inositol 3-phosphate (1-16:0, 2-18:1) -> H+ + ADP + 1-phosphatidyl-1D-myo-inositol 3,5-bisphosphate (1-16:0, 2-18:1) | vacuolar membrane | 2.7.1.150 | A0A1G4MFB1_LACFM | -
phosphatidylinositol 3-kinase (1-16:1, 2-18:1), vacuolar membrane | ATP + 1-phosphatidyl-1D-myo-inositol (1-16:1, 2-18:1) -> H+ + ADP + 1-phosphatidyl-1D-myo-inositol 3-phosphate (1-16:1, 2-18:1) | vacuolar membrane | 2.7.1.137, 2.7.11.1 | A0A1G4MIP2_LACFM and A0A1G4MJR0_LACFM | -
PI 3-P 5-kinase (1-16:1, 2-18:1), vacuolar membrane | ATP + 1-phosphatidyl-1D-myo-inositol 3-phosphate (1-16:1, 2-18:1) -> H+ + ADP + 1-phosphatidyl-1D-myo-inositol 3,5-bisphosphate (1-16:1, 2-18:1) | vacuolar membrane | 2.7.1.150 | A0A1G4MFB1_LACFM | -
phosphatidylinositol 3-kinase (1-18:0, 2-18:1), vacuolar membrane | ATP + 1-phosphatidyl-1D-myo-inositol (1-18:0, 2-18:1) -> H+ + ADP + 1-phosphatidyl-1D-myo-inositol 3-phosphate (1-18:0, 2-18:1) | vacuolar membrane | 2.7.1.137, 2.7.11.1 | A0A1G4MIP2_LACFM and A0A1G4MJR0_LACFM | -
PI 3-P 5-kinase (1-18:0, 2-18:1), vacuolar membrane | ATP + 1-phosphatidyl-1D-myo-inositol 3-phosphate (1-18:0, 2-18:1) -> H+ + ADP + 1-phosphatidyl-1D-myo-inositol 3,5-bisphosphate (1-18:0, 2-18:1) | vacuolar membrane | 2.7.1.150 | A0A1G4MFB1_LACFM | -
phosphatidylinositol 3-kinase (1-18:1, 2-18:1), vacuolar membrane | ATP + 1-phosphatidyl-1D-myo-inositol (1-18:1, 2-18:1) -> H+ + ADP + 1-phosphatidyl-1D-myo-inositol 3-phosphate (1-18:1, 2-18:1) | vacuolar membrane | 2.7.1.137, 2.7.11.1 | A0A1G4MIP2_LACFM and A0A1G4MJR0_LACFM | -
PI 3-P 5-kinase (1-18:1, 2-18:1), vacuolar membrane | ATP + 1-phosphatidyl-1D-myo-inositol 3-phosphate (1-18:1, 2-18:1) -> H+ + ADP + 1-phosphatidyl-1D-myo-inositol 3,5-bisphosphate (1-18:1, 2-18:1) | vacuolar membrane | 2.7.1.150 | A0A1G4MFB1_LACFM | -
PI 4,5-P2 phospholipase C (1-16:0, 2-16:1), cytoplasm | H2O + 1-phosphatidyl-1D-myo-inositol 4,5-bisphosphate (1-16:0, 2-16:1) -> H+ + diglyceride (1-16:0, 2-16:1) + 1D-myo-inositol 1,4,5-trisphosphate | cytoplasm | 3.1.4.11 | A0A1G4MC81_LACFM | -
PI 4,5-P2 phospholipase C (1-16:1, 2-16:1), cytoplasm | H2O + 1-phosphatidyl-1D-myo-inositol 4,5-bisphosphate (1-16:1, 2-16:1) -> H+ + 1D-myo-inositol 1,4,5-trisphosphate + diglyceride (1-16:1, 2-16:1) | cytoplasm | 3.1.4.11 | A0A1G4MC81_LACFM | -
PI 4,5-P2 phospholipase C (1-18:0, 2-16:1), cytoplasm | H2O + 1-phosphatidyl-1D-myo-inositol 4,5-bisphosphate (1-18:0, 2-16:1) -> H+ + 1D-myo-inositol 1,4,5-trisphosphate + diglyceride (1-18:0, 2-16:1) | cytoplasm | 3.1.4.11 | A0A1G4MC81_LACFM | -
PI 4,5-P2 phospholipase C (1-18:1, 2-16:1), cytoplasm | H2O + 1-phosphatidyl-1D-myo-inositol 4,5-bisphosphate (1-18:1, 2-16:1) -> H+ + 1D-myo-inositol 1,4,5-trisphosphate + diglyceride (1-18:1, 2-16:1) | cytoplasm | 3.1.4.11 | A0A1G4MC81_LACFM | -
PI 4,5-P2 phospholipase C (1-16:0, 2-18:1), cytoplasm | H2O + 1-phosphatidyl-1D-myo-inositol 4,5-bisphosphate (1-16:0, 2-18:1) -> H+ + 1D-myo-inositol 1,4,5-trisphosphate + diglyceride (1-16:0, 2-18:1) | cytoplasm | 3.1.4.11 | A0A1G4MC81_LACFM | -
PI 4,5-P2 phospholipase C (1-16:1, 2-18:1), cytoplasm | H2O + 1-phosphatidyl-1D-myo-inositol 4,5-bisphosphate (1-16:1, 2-18:1) -> H+ + 1D-myo-inositol 1,4,5-trisphosphate + diglyceride (1-16:1, 2-18:1) | cytoplasm | 3.1.4.11 | A0A1G4MC81_LACFM | -
PI 4,5-P2 phospholipase C (1-18:0, 2-18:1), cytoplasm | H2O + 1-phosphatidyl-1D-myo-inositol 4,5-bisphosphate (1-18:0, 2-18:1) -> H+ + 1D-myo-inositol 1,4,5-trisphosphate + diglyceride (1-18:0, 2-18:1) | cytoplasm | 3.1.4.11 | A0A1G4MC81_LACFM | -
PI 4,5-P2 phospholipase C (1-18:1, 2-18:1), cytoplasm | H2O + 1-phosphatidyl-1D-myo-inositol 4,5-bisphosphate (1-18:1, 2-18:1) -> H+ + 1D-myo-inositol 1,4,5-trisphosphate + diglyceride (1-18:1, 2-18:1) | cytoplasm | 3.1.4.11 | A0A1G4MC81_LACFM | -
PI 3-P phosphatase (1-16:0, 2-16:1), ER membrane | H2O + 1-phosphatidyl-1D-myo-inositol 3-phosphate (1-16:0, 2-16:1) -> phosphate + 1-phosphatidyl-1D-myo-inositol (1-16:0, 2-16:1) | endoplasmic reticulum membrane | 3.1.3.- | A0A1G4M785_LACFM | -
PI 3-P phosphatase (1-16:1, 2-16:1), ER membrane | H2O + 1-phosphatidyl-1D-myo-inositol 3-phosphate (1-16:1, 2-16:1) -> phosphate + 1-phosphatidyl-1D-myo-inositol (1-16:1, 2-16:1) | endoplasmic reticulum membrane | 3.1.3.- | A0A1G4M785_LACFM | -
PI 3-P phosphatase (1-18:0, 2-16:1), ER membrane | H2O + 1-phosphatidyl-1D-myo-inositol 3-phosphate (1-18:0, 2-16:1) -> phosphate + 1-phosphatidyl-1D-myo-inositol (1-18:0, 2-16:1) | endoplasmic reticulum membrane | 3.1.3.- | A0A1G4M785_LACFM | -
PI 3-P phosphatase (1-18:1, 2-16:1), ER membrane | H2O + 1-phosphatidyl-1D-myo-inositol 3-phosphate (1-18:1, 2-16:1) -> phosphate + 1-phosphatidyl-1D-myo-inositol (1-18:1, 2-16:1) | endoplasmic reticulum membrane | 3.1.3.- | A0A1G4M785_LACFM | -
PI 3-P phosphatase (1-16:0, 2-18:1), ER membrane | H2O + 1-phosphatidyl-1D-myo-inositol 3-phosphate (1-16:0, 2-18:1) -> phosphate + 1-phosphatidyl-1D-myo-inositol (1-16:0, 2-18:1) | endoplasmic reticulum membrane | 3.1.3.- | A0A1G4M785_LACFM | -
PI 3-P phosphatase (1-16:1, 2-18:1), ER membrane | H2O + 1-phosphatidyl-1D-myo-inositol 3-phosphate (1-16:1, 2-18:1) -> phosphate + 1-phosphatidyl-1D-myo-inositol (1-16:1, 2-18:1) | endoplasmic reticulum membrane | 3.1.3.- | A0A1G4M785_LACFM | -
PI 3-P phosphatase (1-18:0, 2-18:1), ER membrane | H2O + 1-phosphatidyl-1D-myo-inositol 3-phosphate (1-18:0, 2-18:1) -> phosphate + 1-phosphatidyl-1D-myo-inositol (1-18:0, 2-18:1) | endoplasmic reticulum membrane | 3.1.3.- | A0A1G4M785_LACFM | -
PI 3-P phosphatase (1-18:1, 2-18:1), ER membrane | H2O + 1-phosphatidyl-1D-myo-inositol 3-phosphate (1-18:1, 2-18:1) -> phosphate + 1-phosphatidyl-1D-myo-inositol (1-18:1, 2-18:1) | endoplasmic reticulum membrane | 3.1.3.- | A0A1G4M785_LACFM | -
PI 3-P phosphatase (1-16:0, 2-16:1), Golgi membrane | H2O + 1-phosphatidyl-1D-myo-inositol 3-phosphate (1-16:0, 2-16:1) -> phosphate + 1-phosphatidyl-1D-myo-inositol (1-16:0, 2-16:1) | Golgi membrane | 3.1.3.- | A0A1G4M785_LACFM | -
phosphatidylinositol 4-kinase (1-16:0, 2-16:1), Golgi membrane | 1-phosphatidyl-1D-myo-inositol (1-16:0, 2-16:1) + ATP -> H+ + ADP + 1-phosphatidyl-1D-myo-inositol 4-phosphate (1-16:0, 2-16:1) | Golgi membrane | 2.7.1.67 | A0A1G4MEX6_LACFM and A0A1G4MGZ4_LACFM | -
PI 4-P phosphatase (1-16:0, 2-16:1), Golgi membrane | H2O + 1-phosphatidyl-1D-myo-inositol 4-phosphate (1-16:0, 2-16:1) -> phosphate + 1-phosphatidyl-1D-myo-inositol (1-16:0, 2-16:1) | Golgi membrane | 3.1.3.- | A0A1G4M785_LACFM | -
PI 3-P phosphatase (1-16:1, 2-16:1), Golgi membrane | H2O + 1-phosphatidyl-1D-myo-inositol 3-phosphate (1-16:1, 2-16:1) -> phosphate + 1-phosphatidyl-1D-myo-inositol (1-16:1, 2-16:1) | Golgi membrane | 3.1.3.- | A0A1G4M785_LACFM | -
phosphatidylinositol 4-kinase (1-16:1, 2-16:1), Golgi membrane | ATP + 1-phosphatidyl-1D-myo-inositol (1-16:1, 2-16:1) -> H+ + ADP + 1-phosphatidyl-1D-myo-inositol 4-phosphate (1-16:1, 2-16:1) | Golgi membrane | 2.7.1.67 | A0A1G4MEX6_LACFM and A0A1G4MGZ4_LACFM | -
PI 4-P phosphatase (1-16:1, 2-16:1), Golgi membrane | H2O + 1-phosphatidyl-1D-myo-inositol 4-phosphate (1-16:1, 2-16:1) -> phosphate + 1-phosphatidyl-1D-myo-inositol (1-16:1, 2-16:1) | Golgi membrane | 3.1.3.- | A0A1G4M785_LACFM | -
PI 3-P phosphatase (1-18:0, 2-16:1), Golgi membrane | H2O + 1-phosphatidyl-1D-myo-inositol 3-phosphate (1-18:0, 2-16:1) -> phosphate + 1-phosphatidyl-1D-myo-inositol (1-18:0, 2-16:1) | Golgi membrane | 3.1.3.- | A0A1G4M785_LACFM | -
phosphatidylinositol 4-kinase (1-18:0, 2-16:1), Golgi membrane | ATP + 1-phosphatidyl-1D-myo-inositol (1-18:0, 2-16:1) -> H+ + ADP + 1-phosphatidyl-1D-myo-inositol 4-phosphate (1-18:0, 2-16:1) | Golgi membrane | 2.7.1.67 | A0A1G4MEX6_LACFM and A0A1G4MGZ4_LACFM | -
PI 4-P phosphatase (1-18:0, 2-16:1), Golgi membrane | H2O + 1-phosphatidyl-1D-myo-inositol 4-phosphate (1-18:0, 2-16:1) -> phosphate + 1-phosphatidyl-1D-myo-inositol (1-18:0, 2-16:1) | Golgi membrane | 3.1.3.- | A0A1G4M785_LACFM | -
PI 3-P phosphatase (1-18:1, 2-16:1), Golgi membrane | H2O + 1-phosphatidyl-1D-myo-inositol 3-phosphate (1-18:1, 2-16:1) -> phosphate + 1-phosphatidyl-1D-myo-inositol (1-18:1, 2-16:1) | Golgi membrane | 3.1.3.- | A0A1G4M785_LACFM | -
phosphatidylinositol 4-kinase (1-18:1, 2-16:1), Golgi membrane | ATP + 1-phosphatidyl-1D-myo-inositol (1-18:1, 2-16:1) -> H+ + ADP + 1-phosphatidyl-1D-myo-inositol 4-phosphate (1-18:1, 2-16:1) | Golgi membrane | 2.7.1.67 | A0A1G4MEX6_LACFM and A0A1G4MGZ4_LACFM | -
PI 4-P phosphatase (1-18:1, 2-16:1), Golgi membrane | H2O + 1-phosphatidyl-1D-myo-inositol 4-phosphate (1-18:1, 2-16:1) -> phosphate + 1-phosphatidyl-1D-myo-inositol (1-18:1, 2-16:1) | Golgi membrane | 3.1.3.- | A0A1G4M785_LACFM | -
PI 3-P phosphatase (1-16:0, 2-18:1), Golgi membrane | H2O + 1-phosphatidyl-1D-myo-inositol 3-phosphate (1-16:0, 2-18:1) -> phosphate + 1-phosphatidyl-1D-myo-inositol (1-16:0, 2-18:1) | Golgi membrane | 3.1.3.- | A0A1G4M785_LACFM | -
phosphatidylinositol 4-kinase (1-16:0, 2-18:1), Golgi membrane | ATP + 1-phosphatidyl-1D-myo-inositol (1-16:0, 2-18:1) -> H+ + ADP + 1-phosphatidyl-1D-myo-inositol 4-phosphate (1-16:0, 2-18:1) | Golgi membrane | 2.7.1.67 | A0A1G4MEX6_LACFM and A0A1G4MGZ4_LACFM | -
PI 4-P phosphatase (1-16:0, 2-18:1), Golgi membrane | H2O + 1-phosphatidyl-1D-myo-inositol 4-phosphate (1-16:0, 2-18:1) -> phosphate + 1-phosphatidyl-1D-myo-inositol (1-16:0, 2-18:1) | Golgi membrane | 3.1.3.- | A0A1G4M785_LACFM | -
PI 3-P phosphatase (1-16:1, 2-18:1), Golgi membrane | H2O + 1-phosphatidyl-1D-myo-inositol 3-phosphate (1-16:1, 2-18:1) -> phosphate + 1-phosphatidyl-1D-myo-inositol (1-16:1, 2-18:1) | Golgi membrane | 3.1.3.- | A0A1G4M785_LACFM | -
phosphatidylinositol 4-kinase (1-16:1, 2-18:1), Golgi membrane | ATP + 1-phosphatidyl-1D-myo-inositol (1-16:1, 2-18:1) -> H+ + ADP + 1-phosphatidyl-1D-myo-inositol 4-phosphate (1-16:1, 2-18:1) | Golgi membrane | 2.7.1.67 | A0A1G4MEX6_LACFM and A0A1G4MGZ4_LACFM | -
PI 4-P phosphatase (1-16:1, 2-18:1), Golgi membrane | H2O + 1-phosphatidyl-1D-myo-inositol 4-phosphate (1-16:1, 2-18:1) -> phosphate + 1-phosphatidyl-1D-myo-inositol (1-16:1, 2-18:1) | Golgi membrane | 3.1.3.- | A0A1G4M785_LACFM | -
PI 3-P phosphatase (1-18:0, 2-18:1), Golgi membrane | H2O + 1-phosphatidyl-1D-myo-inositol 3-phosphate (1-18:0, 2-18:1) -> phosphate + 1-phosphatidyl-1D-myo-inositol (1-18:0, 2-18:1) | Golgi membrane | 3.1.3.- | A0A1G4M785_LACFM | -
phosphatidylinositol 4-kinase (1-18:0, 2-18:1), Golgi membrane | ATP + 1-phosphatidyl-1D-myo-inositol (1-18:0, 2-18:1) -> H+ + ADP + 1-phosphatidyl-1D-myo-inositol 4-phosphate (1-18:0, 2-18:1) | Golgi membrane | 2.7.1.67 | A0A1G4MEX6_LACFM and A0A1G4MGZ4_LACFM | -
PI 4-P phosphatase (1-18:0, 2-18:1), Golgi membrane | H2O + 1-phosphatidyl-1D-myo-inositol 4-phosphate (1-18:0, 2-18:1) -> phosphate + 1-phosphatidyl-1D-myo-inositol (1-18:0, 2-18:1) | Golgi membrane | 3.1.3.- | A0A1G4M785_LACFM | -
PI 3-P phosphatase (1-18:1, 2-18:1), Golgi membrane | H2O + 1-phosphatidyl-1D-myo-inositol 3-phosphate (1-18:1, 2-18:1) -> phosphate + 1-phosphatidyl-1D-myo-inositol (1-18:1, 2-18:1) | Golgi membrane | 3.1.3.- | A0A1G4M785_LACFM | -
phosphatidylinositol 4-kinase (1-18:1, 2-18:1), Golgi membrane | ATP + 1-phosphatidyl-1D-myo-inositol (1-18:1, 2-18:1) -> H+ + ADP + 1-phosphatidyl-1D-myo-inositol 4-phosphate (1-18:1, 2-18:1) | Golgi membrane | 2.7.1.67 | A0A1G4MEX6_LACFM and A0A1G4MGZ4_LACFM | -
PI 4-P phosphatase (1-18:1, 2-18:1), Golgi membrane | H2O + 1-phosphatidyl-1D-myo-inositol 4-phosphate (1-18:1, 2-18:1) -> phosphate + 1-phosphatidyl-1D-myo-inositol (1-18:1, 2-18:1) | Golgi membrane | 3.1.3.- | A0A1G4M785_LACFM | -
PI 3,5-P2 phosphatase (1-16:0, 2-16:1), cell envelope | H2O + 1-phosphatidyl-1D-myo-inositol 3,5-bisphosphate (1-16:0, 2-16:1) -> 1-phosphatidyl-1D-myo-inositol 3-phosphate (1-16:0, 2-16:1) + phosphate | cell envelope | 3.1.3.-, 3.1.3.36 | A0A1G4MHU3_LACFM or A0A1G4MFB9_LACFM | -
PI 3-P phosphatase (1-16:0, 2-16:1), cell envelope | H2O + 1-phosphatidyl-1D-myo-inositol 3-phosphate (1-16:0, 2-16:1) -> 1-phosphatidyl-1D-myo-inositol (1-16:0, 2-16:1) + phosphate | cell envelope | 3.1.3.-, 3.1.3.36 | A0A1G4MHU3_LACFM or A0A1G4MFB9_LACFM | -
phosphatidylinositol 4-kinase (1-16:0, 2-16:1), cell envelope | ATP + 1-phosphatidyl-1D-myo-inositol (1-16:0, 2-16:1) -> H+ + ADP + 1-phosphatidyl-1D-myo-inositol 4-phosphate (1-16:0, 2-16:1) | cell envelope | 2.7.1.67 | A0A1G4MAF9_LACFM or A0A1G4MAR7_LACFM | -

Subsystem: Inositol phosphate metabolism